Organism: Leptospira congkakensis. Proteins placed by automatic annotation (unreviewed entries).

Sub-pathway: protein N(6)-(lipoyl)lysine from octanoyl-[acyl-carrier-protein]
Step 1 of 2: lipoyl(octanoyl) transferase (EC 2.3.1.181). Genes: lipB (EHQ69_01410, A0A4Z1ABN5)
  octanoyl-[ACP] + L-lysyl-[protein] = N(6)-octanoyl-L-lysyl-[protein] + holo-[ACP] + H(+) [RHEA:17665]
Step 2 of 2: lipoyl synthase (EC 2.8.1.8). Genes: lipA (EHQ69_12645, A0A4Z1AMK3)
  [[Fe-S] cluster scaffold protein carrying a second [4Fe-4S](2+) cluster] + N(6)-octanoyl-L-lysyl-[protein] + 2 oxidized [2Fe-2S]-[ferredoxin] + 2 S-adenosyl-L-methionine + 4 H(+) = [[Fe-S] cluster scaffold protein] + N(6)-[(R)-dihydrolipoyl]-L-lysyl-[protein] + 4 Fe(3+) + 2 hydrogen sulfide + 2 5'-deoxyadenosine + 2 L-methionine + 2 reduced [2Fe-2S]-[ferredoxin] [RHEA:16585]

Pathway: protein lipoylation via endogenous pathway (protein modification) in Leptospira congkakensis.
